Beta-catenin independent WNT signaling

Organism: Bos taurus
Source: Reactome R-BTA-3858494; GO: non-canonical Wnt signaling pathway (GO:0035567)

Inferred computationally, by protein orthology, from the curated human pathway; names of forms and residue numbers follow that pathway's proteins.

References, PMID: 7739543, 23140633, 8065359, 22935904, 21903638, 23256519

Part of: Signaling by WNT
Sub-pathways:
- Ca2+ pathway
- PCP/CE pathway

Genes (sub-pathways included) (104): A0A3Q1LVG1, A0A3Q1LVV4, A0A3Q1MR28, ADRM1, AP2A1, AP2A2, AP2B1, AP2M1, AP2S1, ARRB2, CLTA, CLTB, CLTC, CTNNB1, DAAM1, DVL1, DVL2, DVL3, F1MLJ8, FZD1, FZD2, FZD3, FZD5, FZD6, FZD7, FZD8, GNAO1, GNAT2, GNB1, GNB2, GNB3, GNB4, GNB5, GNG10, GNG11, GNG12, GNG13, GNG2, GNG3, GNG4, GNG5, GNG7, GNG8, GNGT1, GNGT2, LEF1, MAP3K7, NFATC1, NLK, PARD6A, PDE6A, PDE6B, PDE6G, PFN1, PLCB1, PPP3CA, PPP3CB, PPP3R1, PRICKLE1, PRKCB, PSMA1, PSMA2, PSMA3, PSMA4, PSMA5, PSMA6, PSMA7, PSMB1, PSMB2, PSMB3, PSMB4, PSMB5, PSMB6, PSMB7, PSMC1, PSMC2, PSMC3, PSMC4, PSMC5, PSMC6, PSMD1, PSMD11, PSMD12, PSMD13, PSMD14, PSMD2, PSMD3, PSMD6, PSMD7, PSMD8, RHOA, ROR1, ROR2, RPS27A, SMURF1, SMURF2, TCF7L2, UBA52, UBB, UBC, WNT1, WNT11, WNT4, WNT5A